A KEGG organism pathway
Organism: Drosophila virilis (Eukaryotes > Animals > Insects > Diptera)
Genes are placed on KEGG's reference pathway by orthology. The organism may not use every step.

[Reaction sequence 1]
Step 1: (6Z,9Z,12Z,15Z,18Z,21Z)-Tetracosahexaenoyl-CoA => (2E,6Z,9Z,12Z,15Z,18Z,21Z)-Tetracosaheptaenoyl-CoA. (6Z,9Z,12Z,15Z,18Z,21Z)-Tetracosahexaenoyl-CoA + Oxygen <=> (2E,6Z,9Z,12Z,15Z,18Z,21Z)-Tetracosaheptaenoyl-CoA + Hydrogen peroxide (R07934, EC 1.3.3.6). Catalysed by acyl-CoA oxidase: 6624763, 6624764, 6624765, Acox57D-d (6624773), ACOX1 (6626616), Acox3 (6628011), 6633995.
Step 2: (2E,6Z,9Z,12Z,15Z,18Z,21Z)-Tetracosaheptaenoyl-CoA => (3R,6Z,9Z,12Z,15Z,18Z,21Z)-3-Hydroxytetracosahexaenoyl-CoA. (3R,6Z,9Z,12Z,15Z,18Z,21Z)-3-Hydroxytetracosahexaenoyl-CoA <=> (2E,6Z,9Z,12Z,15Z,18Z,21Z)-Tetracosaheptaenoyl-CoA + H2O (R07935, EC 4.2.1.119). Catalysed by (3R)-3-hydroxyacyl-CoA dehydrogenase / 3a,7a,12a-trihydroxy-5b-cholest-24-enoyl-CoA hydratase / enoyl-CoA hydratase 2: Mfe2 (6636673).
Step 3: (3R,6Z,9Z,12Z,15Z,18Z,21Z)-3-Hydroxytetracosahexaenoyl-CoA => (6Z,9Z,12Z,15Z,18Z,21Z)-3-Oxotetracosahexaenoyl-CoA. (3R,6Z,9Z,12Z,15Z,18Z,21Z)-3-Hydroxytetracosahexaenoyl-CoA + NAD+ <=> (6Z,9Z,12Z,15Z,18Z,21Z)-3-Oxotetracosahexaenoyl-CoA + NADH + H+ (R07936, EC 1.1.1.-). Catalysed by (3R)-3-hydroxyacyl-CoA dehydrogenase / 3a,7a,12a-trihydroxy-5b-cholest-24-enoyl-CoA hydratase / enoyl-CoA hydratase 2: Mfe2.
Step 4: (6Z,9Z,12Z,15Z,18Z,21Z)-3-Oxotetracosahexaenoyl-CoA => (4Z,7Z,10Z,13Z,16Z,19Z)-Docosahexaenoyl-CoA. (4Z,7Z,10Z,13Z,16Z,19Z)-Docosahexaenoyl-CoA + Acetyl-CoA <=> CoA + (6Z,9Z,12Z,15Z,18Z,21Z)-3-Oxotetracosahexaenoyl-CoA (R07937, EC 2.3.1.176). Catalysed by sterol carrier protein 2: 6628776, ScpX (6635695).
Step 5: New starting compound: (6Z,9Z,12Z,15Z,18Z)-Tetracosapentaenoyl-CoA => (2E,6Z,9Z,12Z,15Z,18Z)-Tetracosahexaenoyl-CoA. (6Z,9Z,12Z,15Z,18Z)-Tetracosapentaenoyl-CoA + Oxygen <=> (2E,6Z,9Z,12Z,15Z,18Z)-Tetracosahexaenoyl-CoA + Hydrogen peroxide (R07950, EC 1.3.3.6). Catalysed by acyl-CoA oxidase: 6624763, 6624764, 6624765, Acox57D-d, ACOX1, Acox3, 6633995.
Step 6: (2E,6Z,9Z,12Z,15Z,18Z)-Tetracosahexaenoyl-CoA => (3R,6Z,9Z,12Z,15Z,18Z)-3-Hydroxytetracosapentaenoyl-CoA. (3R,6Z,9Z,12Z,15Z,18Z)-3-Hydroxytetracosapentaenoyl-CoA <=> (2E,6Z,9Z,12Z,15Z,18Z)-Tetracosahexaenoyl-CoA + H2O (R07951, EC 4.2.1.119). Catalysed by (3R)-3-hydroxyacyl-CoA dehydrogenase / 3a,7a,12a-trihydroxy-5b-cholest-24-enoyl-CoA hydratase / enoyl-CoA hydratase 2: Mfe2.
Step 7: (3R,6Z,9Z,12Z,15Z,18Z)-3-Hydroxytetracosapentaenoyl-CoA => (6Z,9Z,12Z,15Z,18Z)-3-Oxotetracosapentaenoyl-CoA. (3R,6Z,9Z,12Z,15Z,18Z)-3-Hydroxytetracosapentaenoyl-CoA + NAD+ <=> (6Z,9Z,12Z,15Z,18Z)-3-Oxotetracosapentaenoyl-CoA + NADH + H+ (R07952, EC 1.1.1.-). Catalysed by (3R)-3-hydroxyacyl-CoA dehydrogenase / 3a,7a,12a-trihydroxy-5b-cholest-24-enoyl-CoA hydratase / enoyl-CoA hydratase 2: Mfe2.
Step 8: (6Z,9Z,12Z,15Z,18Z)-3-Oxotetracosapentaenoyl-CoA => (4Z,7Z,10Z,13Z,16Z)-Docosapentaenoyl-CoA. (4Z,7Z,10Z,13Z,16Z)-Docosapentaenoyl-CoA + Acetyl-CoA <=> CoA + (6Z,9Z,12Z,15Z,18Z)-3-Oxotetracosapentaenoyl-CoA (R07953, EC 2.3.1.176). Catalysed by sterol carrier protein 2: 6628776, ScpX.

[Further reactions]
* Palmitoyl-CoA => 3-Oxostearoyl-CoA + CO2 + CoA. Malonyl-CoA + Palmitoyl-CoA <=> 3-Oxostearoyl-CoA + CoA + CO2 (R07758, EC 2.3.1.199). Catalysed by elongation of very long chain fatty acids protein 6: Baldspot (6622116).
* 3-Oxostearoyl-CoA + NADPH + H+ => NADP+ + 3-Hydroxyoctadecanoyl-CoA. 3-Oxostearoyl-CoA + NADPH + H+ <=> 3-Hydroxyoctadecanoyl-CoA + NADP+ (R07759, EC 1.1.1.330). Catalysed by 17beta-estradiol 17-dehydrogenase / very-long-chain 3-oxoacyl-CoA reductase: spidey (6634576).
* 3-Hydroxyoctadecanoyl-CoA => (2E)-Octadecenoyl-CoA. 3-Hydroxyoctadecanoyl-CoA <=> (2E)-Octadecenoyl-CoA + H2O (R07760, EC 4.2.1.134). Catalysed by very-long-chain (3R)-3-hydroxyacyl-CoA dehydratase: Hacd1 (6628927), Hacd2 (6634143).
* NADPH + H+ + (2E)-Octadecenoyl-CoA => Stearoyl-CoA. (2E)-Octadecenoyl-CoA + NADPH + H+ <=> Stearoyl-CoA + NADP+ (R07761, EC 1.3.1.93). Catalysed by very-long-chain enoyl-CoA reductase: Sc2 (6636822).
* Stearoyl-CoA => Oleoyl-CoA. Stearoyl-CoA + 2 Ferrocytochrome b5 + Oxygen + 2 H+ <=> Oleoyl-CoA + 2 Ferricytochrome b5 + 2 H2O (R02222, EC 1.14.19.1). Catalysed by stearoyl-CoA desaturase (Delta-9 desaturase): Desat1 (6630249), Desat2 (6630251), 6632424, 6632428, 6632429, 6632620.
* Palmitoyl-CoA => Palmitoleoyl-CoA. Palmitoyl-CoA + 2 Ferrocytochrome b5 + Oxygen + 2 H+ <=> Palmitoleoyl-CoA + 2 Ferricytochrome b5 + 2 H2O (R12173, EC 1.14.19.1). Catalysed by stearoyl-CoA desaturase (Delta-9 desaturase): Desat1, Desat2, 6632424, 6632428, 6632429, 6632620.

[Other genes on the map]
* 6623655: very long chain fatty acid elongase 4 [K10249; EC 2.3.1.199]
* Elovl7 (6630976): very long chain fatty acid elongase 7 isoform X2 [K10250; EC 2.3.1.199]
* 6630978: very long chain fatty acid elongase 7 [K10250; EC 2.3.1.199]
* 6630979: very long chain fatty acid elongase AAEL008004 isoform X1 [K10250; EC 2.3.1.199]

This pathway is Biosynthesis of unsaturated fatty acids - Drosophila virilis.
KEGG pathway dvi01040
Class: Metabolism > Lipid metabolism

[Modules complete in this genome]
* Fatty acid elongation in endoplasmic reticulum (M00415)
* beta-Oxidation, peroxisome, VLCFA (M00861)
